Vitamin B6 metabolism in Parasynechococcus marenigrum WH 8102
Subsystem of KBase model GCF_000195975.1, a genome-scale metabolic model of Parasynechococcus marenigrum WH 8102. It holds 7 reactions and 5 genes.
The model file names no subsystems; reactions are grouped by the subsystem or pathway that their identifiers have in BiGG, VMH, KEGG or MetaCyc, so a group may be only a fragment of its pathway.

1. pyridoxine 5'-phosphate synthase (rxn04070_c0), EC 2.6.99.2
   1-deoxy-D-xylulose5-phosphate + 3-Amino-2-oxopropyl phosphate => 2 H2O + Phosphate + H+ + Pyridoxine phosphate  (cytosol)
   Genes: TX72_RS04515

2. Pyridoxine 5-phosphate:oxygen oxidoreductase (deaminating) (rxn00209_c0), EC 1.4.3.5
   O2 + Pyridoxine phosphate => Pyridoxal phosphate + H2O2  (cytosol)
   Genes: TX72_RS04320

3. D-erythrose 4-phosphate:NAD+ oxidoreductase (rxn01331_c0), EC 1.2.1.72
   H2O + NAD + D-Erythrose4-phosphate => NADH + 2 H+ + 4-Phosphoerythronate  (cytosol)
   Genes: TX72_RS03920

4. Pyridoxamine-5'-phosphate:oxygen oxidoreductase (deaminating) (rxn00208_c0), EC 1.4.3.5
   H2O + O2 + Pyridoxamine phosphate => NH3 + Pyridoxal phosphate + H2O2  (cytosol)
   Genes: TX72_RS04320

5. NAD-dependent threonine 4-phosphate dehydrogenase (rxn03951_c0), EC 1.1.1.262
   NAD + 4-(Phosphonooxy)-threonine <=> NADH + H+ + 2-Amino-3-oxo-4-phosphonooxybutyrate  (cytosol)
   Genes: TX72_RS00165

6. O-Phospho-4-hydroxy-L-threonine phospho-lyase (adding water) (rxn03446_c0), EC 4.2.3.1
   H2O + 4-(Phosphonooxy)-threonine => Phosphate + 4-Hydroxy-L-threonine  (cytosol)
   Genes: TX72_RS12735

7. Pyridoxal 5-phosphate synthase (rxn05144_c0)
   L-Glutamine + Glyceraldehyde3-phosphate + D-Ribulose5-phosphate => 3 H2O + Phosphate + Pyridoxal phosphate + L-Glutamate + H+  (cytosol)